Organism: Ananas comosus
Source: MapMan bin assignment (PLAZA 5.0)

Genes assigned to this bin (1):
- Aco021437

MapMan bin: RNA processing > pre-mRNA splicing > U2-type-intron-specific major spliceosome > U5 small nuclear ribonucleoprotein particle (snRNP) > protein factor (U5-15kDa/YLS8)
Identifier: 16.2.1.4.1
Parent bin: RNA processing > pre-mRNA splicing > U2-type-intron-specific major spliceosome > U5 small nuclear ribonucleoprotein particle (snRNP)
